# Phenylalanine metabolism - Phanerochaete carnosa
KEGG pathway pco00360
Organism: Phanerochaete carnosa (Eukaryotes > Fungi > Basidiomycetes > Agaricomycetes)
Derived from the reference map by orthology, which does not show that the pathway is active here.
Class: Metabolism > Amino acid metabolism

[Reactions]
* (3S)-3-Hydroxyadipyl-CoA => 3-Oxoadipyl-CoA. (3S)-3-Hydroxyadipyl-CoA + NAD+ <=> 3-Oxoadipyl-CoA + NADH + H+ (R06941, EC 1.1.1.157). Catalysed by 3-hydroxybutyryl-CoA dehydrogenase: PHACADRAFT_260050.
* Phenylpyruvate <=> L-Phenylalanine. L-Phenylalanine + 2-Oxoglutarate <=> Phenylpyruvate + L-Glutamate (R00694, EC 2.6.1.1, 2.6.1.5, 2.6.1.57, 2.6.1.9). Catalysed by histidinol-phosphate aminotransferase: PHACADRAFT_254578; aromatic amino acid aminotransferase I / 2-aminoadipate transaminase: PHACADRAFT_250454, PHACADRAFT_28172; aspartate aminotransferase, cytoplasmic: PHACADRAFT_256136; aspartate aminotransferase, mitochondrial: PHACADRAFT_134034.
* Phenylpyruvate <=> 2-Hydroxy-3-phenylpropenoate (R01378, EC 5.3.2.1). Catalysed by phenylpyruvate tautomerase: PHACADRAFT_261823, PHACADRAFT_207427.
* 2-Phenylacetamide => Phenylacetic acid. 2-Phenylacetamide + H2O <=> Phenylacetic acid + Ammonia (R02540, EC 3.5.1.4). Catalysed by amidase: PHACADRAFT_254888, PHACADRAFT_179748, PHACADRAFT_203717, PHACADRAFT_248414, PHACADRAFT_252996, PHACADRAFT_83626, PHACADRAFT_254013, PHACADRAFT_27917.
* L-Phenylalanine => trans-Cinnamate. L-Phenylalanine <=> trans-Cinnamate + Ammonia (R00697, EC 4.3.1.24). Catalysed by phenylalanine ammonia-lyase: PHACADRAFT_259798, PHACADRAFT_213633, PHACADRAFT_130223, PHACADRAFT_213640, PHACADRAFT_213646.
* L-Phenylalanine => Phenethylamine. L-Phenylalanine <=> Phenethylamine + CO2 (R00699, EC 4.1.1.28). Catalysed by aromatic-L-amino-acid/L-tryptophan decarboxylase: PHACADRAFT_253967.
* Phenethylamine <=> Phenylacetaldehyde. Phenethylamine + Oxygen + H2O <=> Phenylacetaldehyde + Ammonia + Hydrogen peroxide (R02613, EC 1.4.3.21). Catalysed by primary-amine oxidase: PHACADRAFT_206924, PHACADRAFT_262981.
